A KEGG organism pathway
Organism: Xenorhabdus hominickii (Prokaryotes > Bacteria > Enterobacteria > Xenorhabdus)
The steps and any description are KEGG's general ones. This genome's genes are matched to them by orthology.

[Genes]
  A9255_13280: aspartate racemase [K01779; EC 5.1.1.13]

The pathway described above: Nonribosomal peptide structures - Xenorhabdus hominickii
KEGG pathway xho01054
Class: Metabolism > Metabolism of terpenoids and polyketides
